Butanoate metabolism in Eisenbergiella porci

Class: Lipid metabolism. Proteins placed by automatic annotation (unreviewed entries).

Other members. Genes: FYJ45_23305 (A0A6N7WNU4)
